A KEGG organism pathway
Organism: Sulfurovum lithotrophicum (Prokaryotes > Bacteria > Campylobacterota > Sulfurovum)
Derived from the reference map by orthology, which does not show that the pathway is active here.

Reaction sequence 1:
1. L-Serine => O-Acetyl-L-serine. L-Serine + Acetyl-CoA <=> O-Acetyl-L-serine + CoA (R00586, EC 2.3.1.30). Catalysed by serine O-acetyltransferase: YH65_06950.
2. O-Acetyl-L-serine + Hydrogen sulfide => L-Cysteine. O-Acetyl-L-serine + Hydrogen sulfide <=> L-Cysteine + Acetate (R00897, EC 2.5.1.47). Catalysed by cysteine synthase: YH65_09235.

Further reactions:
- Sulfate <=> Adenylyl sulfate. ATP + Sulfate <=> Diphosphate + Adenylyl sulfate (R00529, EC 2.7.7.4). Catalysed by sulfate adenylyltransferase subunit 1: YH65_01455; sulfate adenylyltransferase subunit 2: YH65_01450; sulfate adenylyltransferase: YH65_08555.
- Adenylyl sulfate => 3'-Phosphoadenylyl sulfate. ATP + Adenylyl sulfate <=> ADP + 3'-Phosphoadenylyl sulfate (R00509, EC 2.7.1.25). Catalysed by adenylylsulfate kinase: YH65_01460, YH65_01465.
- Thiosulfate => Tetrathionate. 2 Thiosulfate + 2 Ferricytochrome c <=> Tetrathionate + 2 Ferrocytochrome c (R00029, EC 1.8.2.2). Catalysed by thiosulfate dehydrogenase: YH65_06380.
- Thiosulfate => Sulfate. Thiosulfate + 5 H2O + 8 Ferricytochrome c <=> 2 Sulfate + 8 Ferrocytochrome c + 10 H+ (R10151). Catalysed by L-cysteine S-thiosulfotransferase: YH65_08715; L-cysteine S-thiosulfotransferase: YH65_08730; S-sulfosulfanyl-L-cysteine sulfohydrolase: YH65_08710; sulfane dehydrogenase subunit SoxC: YH65_10430; sulfur-oxidizing protein SoxY: YH65_08725, YH65_10420; sulfur-oxidizing protein SoxZ: YH65_08720, YH65_10415; S-disulfanyl-L-cysteine oxidoreductase SoxD: YH65_10425.
- 3'-Phosphoadenylyl sulfate => Adenylyl sulfate. 3'-Phosphoadenylyl sulfate + H2O <=> Adenylyl sulfate + Orthophosphate (R00508, EC 3.1.3.7). Catalysed by 3'(2'), 5'-bisphosphate nucleotidase: YH65_01470; bifunctional oligoribonuclease and PAP phosphatase NrnA: YH65_02110.
- Hydrogen sulfide => Polysulfide. n Hydrogen sulfide + n Quinone <=> Polysulfide + n Hydroquinone (R10152, EC 1.8.5.4). Catalysed by sulfide:quinone oxidoreductase: YH65_05930, YH65_06655, YH65_10100, YH65_10305, YH65_10440.
- Methanethiol => Dimethyl sulfide. S-Adenosyl-L-methionine + Methanethiol <=> S-Adenosyl-L-homocysteine + Dimethyl sulfide (R11546, EC 2.1.1.334). Catalysed by methanethiol S-methyltransferase: YH65_06895.
- L-Homoserine => O-Succinyl-L-homoserine. Succinyl-CoA + L-Homoserine <=> CoA + O-Succinyl-L-homoserine (R01777, EC 2.3.1.46). Catalysed by homoserine O-acetyltransferase/O-succinyltransferase: metX (YH65_03125).

The pathway described above: Sulfur metabolism - Sulfurovum lithotrophicum
KEGG pathway slh00920
Class: Metabolism > Energy metabolism

Modules complete in this genome:
- Cysteine biosynthesis, serine => cysteine (M00021)
- Sulfur oxidation, SOX system, thiosulfate => sulfate (M00595)
